Organism: Anas platyrhynchos platyrhynchos. Proteins placed by automatic annotation (unreviewed entries).

Member: heparosan-N-sulfate-glucuronate 5-epimerase (EC 5.1.3.17). Genes: GLCE (U3IEB6)
  [heparosan-N-sulfate](n) = [heparan-N-sulfate](n) [RHEA:20197]
Member: [heparan sulfate]-glucosamine N-sulfotransferase (EC 2.8.2.8). Genes: NDST1 (U3J976)
  alpha-D-glucosaminyl-[heparan sulfate](n) + 3'-phosphoadenylyl sulfate = N-sulfo-alpha-D-glucosaminyl-[heparan sulfate](n) + adenosine 3',5'-bisphosphate + 2 H(+) [RHEA:21980]
Other members. Genes: NDST2 (U3IK73), NDST4 (U3IL78), NDST3 (U3J589)

Pathway: heparin biosynthesis (glycan metabolism) in Anas platyrhynchos platyrhynchos.
